A KEGG organism pathway
Organism: Rossellomorea marisflavi (Prokaryotes > Bacteria > Bacilli > Rossellomorea)
Projected from a reference pathway through KEGG orthologs, so not all of it need apply to this organism.

## Genes
  dnaE (D5E69_16325): DNA polymerase III subunit alpha [K02337; EC 2.7.7.7]
  D5E69_10315: PolC-type DNA polymerase III [K03763; EC 2.7.7.7]
  holB (D5E69_00240): DNA polymerase III subunit delta' [K02341; EC 2.7.7.7]
  holA (D5E69_15220): DNA polymerase III subunit delta [K02340; EC 2.7.7.7]
  dnaN (D5E69_00010): DNA polymerase III subunit beta [K02338; EC 2.7.7.7]
  dnaN (D5E69_05735): DNA polymerase III subunit beta [K02338; EC 2.7.7.7]
  dnaN (D5E69_23220): DNA polymerase III subunit beta [K02338; EC 2.7.7.7]
  D5E69_04950: AAA family ATPase [K02314; EC 5.6.2.3]
  dnaB (D5E69_22460): replicative DNA helicase [K02314; EC 5.6.2.3]
  D5E69_15035: DNA primase [K02316; EC 2.7.7.101]
  ssb (D5E69_22495): single-stranded DNA-binding protein [K03111]
  ssb (D5E69_23005): single-stranded DNA-binding protein [K03111]
  ssb (D5E69_20695): single-stranded DNA-binding protein [K03111]
  D5E69_13160: reverse transcriptase-like protein [K03469; EC 3.1.26.4]
  D5E69_13165: reverse transcriptase-like protein [K03469; EC 3.1.26.4]
  D5E69_10050: ribonuclease HII [K03470; EC 3.1.26.4]
  D5E69_16110: ribonuclease HIII [K03471; EC 3.1.26.4]
  polA (D5E69_16235): DNA polymerase I [K02335; EC 2.7.7.7]

The pathway described above: DNA replication - Rossellomorea marisflavi
KEGG pathway rmf03030
Class: Genetic Information Processing > Replication and repair

A complex network of interacting proteins and enzymes is required for DNA replication. Generally, DNA replication follows a multistep enzymatic pathway. At the DNA replication fork, a DNA helicase (DnaB or MCM complex) precedes the DNA synthetic machinery and unwinds the duplex parental DNA in cooperation with the SSB or RPA. On the leading strand, replication occurs continuously in a 5 to 3 direction, whereas on the lagging strand, DNA replication occurs discontinuously by synthesis and joining of short Okazaki fragments. In prokaryotes, the leading strand replication apparatus consists of a DNA polymerase (pol III core), a sliding clamp (beta), and a clamp loader (gamma delta complex). The DNA primase (DnaG) is needed to form RNA primers. Normally, during replication of the lagging-strand DNA template, an RNA primer is removed either by an RNase H or by the 5 to 3 exonuclease activity of DNA pol I, and the DNA ligase joins the Okazaki fragments. In eukaryotes, three DNA polymerases (alpha, delta, and epsilon) have been identified. DNA primase forms a permanent complex with DNA polymerase alpha. PCNA and RFC function as a clamp and a clamp loader. FEN 1 and RNase H1 remove the RNA from the Okazaki fragments and DNA ligase I joins the DNA.
